A KEGG organism pathway
Organism: Myotis myotis (greater mouse-eared bat) (Eukaryotes > Animals > Mammals > Chiroptera)
Genes are placed on KEGG's reference pathway by orthology. The organism may not use every step.

[Genes]
  DAG1 (118668478): dystroglycan 1 [K06265]
  TFRC (118675500): transferrin receptor protein 1 isoform X1 [K06503]
  LAMP1 (118651797): lysosome-associated membrane glycoprotein 1 isoform X1 [K06528]
  LAMP2 (118653371): lysosome-associated membrane glycoprotein 2 isoform X1 [K06528]
  118659194: CD209 antigen-like protein C isoform X1 [K06563]
  NRP2 (118661211): neuropilin-2 isoform X1 [K06819]
  MYH9 (118650806): myosin-9 [K10352]
  MYH14 (118655377): myosin-14 [K10352]
  MYH11 (118655694): myosin-11 isoform X1 [K10352]
  MYH10 (118672125): myosin-10 isoform X1 [K10352]
  PCDH9 (118651419): protocadherin delta 1 [K16498]
  PCDH20 (118652009): protocadherin delta 1 [K16498]
  118654589: protocadherin delta 1 [K16498]
  PCDH1 (118657709): protocadherin delta 1 [K16498]
  PCDH7 (118667453): protocadherin delta 1 [K16498]

The pathway described above: Virion - Lassa virus and SFTS virus - Myotis myotis (greater mouse-eared bat)
KEGG pathway mmyo03273
Class: Genetic Information Processing > Information processing in viruses
